D-alanine biosynthesis in Pseudomonas prosekii

Class: Amino-acid biosynthesis. Proteins placed by automatic annotation (unreviewed entries).

Sub-pathway: D-alanine from L-alanine
Step 1 of 1: alanine racemase (EC 5.1.1.1). Genes: alr (CS078_01665, A0A3L8CX91)
  L-alanine = D-alanine [RHEA:20249]
